Glycolysis in Cylicostephanus goldi

Class: Carbohydrate degradation. Proteins placed by automatic annotation (unreviewed entries).

Sub-pathway: D-glyceraldehyde 3-phosphate and glycerone phosphate from D-glucose
Step 1 of 4: hexokinase (EC 2.7.1.1); glucokinase (EC 2.7.1.2). Genes: CGOC_LOCUS6259 (A0A3P6S474), CGOC_LOCUS10768 (A0A3P7MYF5)
  D-glucose + ATP = D-glucose 6-phosphate + ADP + H(+) [RHEA:17825]
  a D-hexose + ATP = a D-hexose 6-phosphate + ADP + H(+) [RHEA:22740]
  D-fructose + ATP = D-fructose 6-phosphate + ADP + H(+) [RHEA:16125]
Step 2 of 4: glucose-6-phosphate isomerase (EC 5.3.1.9). Genes: pgi (CGOC_LOCUS676, A0A3P6Q3E3), pgi (CGOC_LOCUS1915, A0A3P6S435)
  alpha-D-glucose 6-phosphate = beta-D-fructose 6-phosphate [RHEA:11816]
Step 3 of 4: 6-phosphofructokinase (EC 2.7.1.11). Genes: CGOC_LOCUS173 (A0A3P6QS29), CGOC_LOCUS1415 (A0A3P6S4E0), CGOC_LOCUS5319 (A0A3P6T3A6)
  beta-D-fructose 6-phosphate + ATP = beta-D-fructose 1,6-bisphosphate + ADP + H(+) [RHEA:16109]
Step 4 of 4: fructose-bisphosphate aldolase (EC 4.1.2.13). Genes: CGOC_LOCUS13404 (A0A3P7R1Z3), CGOC_LOCUS13824 (A0A3P7R4D6)
  beta-D-fructose 1,6-bisphosphate = D-glyceraldehyde 3-phosphate + dihydroxyacetone phosphate [RHEA:14729]

Sub-pathway: pyruvate from D-glyceraldehyde 3-phosphate
Step 2 of 5: phosphoglycerate kinase (EC 2.7.2.3). Genes: CGOC_LOCUS1004 (A0A3P6Q6Y0), CGOC_LOCUS10609 (A0A3P7MTU2)
  (2R)-3-phosphoglycerate + ATP = (2R)-3-phospho-glyceroyl phosphate + ADP [RHEA:14801]
Step 5 of 5: pyruvate kinase (EC 2.7.1.40). Genes: CGOC_LOCUS3546 (A0A3P6R036), CGOC_LOCUS822 (A0A3P6RSM1), CGOC_LOCUS13889 (A0A3P7N921), CGOC_LOCUS12461 (A0A3P7NDR7)
  pyruvate + ATP = phosphoenolpyruvate + ADP + H(+) [RHEA:18157]

Not placed at a step:
Other members. Genes: CGOC_LOCUS3335 (A0A3P6QYD5), CGOC_LOCUS5053 (A0A3P6T6I0), CGOC_LOCUS12407 (A0A3P7NT51)
